Aminobenzoate degradation - Bradyrhizobium ontarionense
KEGG pathway boy00627
Organism: Bradyrhizobium ontarionense (Prokaryotes > Bacteria > Alphaproteobacteria > Bradyrhizobium)
Derived from the reference map by orthology, which does not show that the pathway is active here.
Only part of this genome's gene assignments is listed here.
Class: Metabolism > Xenobiotics biodegradation and metabolism

Reactions:
* 4-Hydroxybenzoate => 4-Hydroxybenzoyl-CoA. ATP + 4-Hydroxybenzoate + CoA <=> AMP + Diphosphate + 4-Hydroxybenzoyl-CoA (R01300, EC 6.2.1.27). Catalysed by 4-hydroxybenzoate-CoA ligase: LQG66_27065.
* Benzoate => Benzoyl-CoA. ATP + Benzoate + CoA <=> AMP + Diphosphate + Benzoyl-CoA (R01422, EC 6.2.1.25). Catalysed by 4-hydroxybenzoate-CoA ligase: LQG66_27065.
* Phenol => 4-Hydroxybenzoate. 4-Hydroxybenzoate <=> Phenol + CO2 (R01238, EC 4.1.1.61). Catalysed by flavin prenyltransferase: LQG66_17590.
* Crotonoyl-CoA => (S)-3-Hydroxybutanoyl-CoA. (S)-3-Hydroxybutanoyl-CoA <=> Crotonoyl-CoA + H2O (R03026, EC 4.2.1.17). Catalysed by enoyl-CoA hydratase: LQG66_11060.
* Benzonitrile => Benzamide. Benzonitrile + H2O <=> Benzamide (R05596, EC 4.2.1.84). Catalysed by nitrile hydratase subunit alpha: nthA (LQG66_05415); nitrile hydratase subunit beta: nthB (LQG66_05420).
* Benzamide => Benzoate. Benzamide + H2O <=> Benzoate + Ammonia (R05590, EC 3.5.1.4). Catalysed by amidase: LQG66_02680, LQG66_20415.
